Sulfur metabolism - Lacticaseibacillus rhamnosus GG
KEGG pathway lrg00920
Organism: Lacticaseibacillus rhamnosus GG (Prokaryotes > Bacteria > Bacilli > Lacticaseibacillus)
The steps and any description are KEGG's general ones. This genome's genes are matched to them by orthology.
Class: Metabolism > Energy metabolism

[Cysteine biosynthesis, serine => cysteine (module M00021, complete in this genome)]
(1) L-Serine => O-Acetyl-L-serine. L-Serine + Acetyl-CoA <=> O-Acetyl-L-serine + CoA (R00586, EC 2.3.1.30). Catalysed by serine O-acetyltransferase: LRHM_0546.
(2) O-Acetyl-L-serine + Hydrogen sulfide => L-Cysteine. O-Acetyl-L-serine + Hydrogen sulfide <=> L-Cysteine + Acetate (R00897, EC 2.5.1.47). Catalysed by cysteine synthase: LRHM_0547.

[Further reactions]
3'-Phosphoadenylyl sulfate => Adenylyl sulfate. 3'-Phosphoadenylyl sulfate + H2O <=> Adenylyl sulfate + Orthophosphate (R00508, EC 3.1.3.7). Catalysed by bifunctional oligoribonuclease and PAP phosphatase NrnA: LRHM_0740, LRHM_2676.

[Other genes on the map]
LRHM_0173: taurine ABC transporter substrate binding component [K15551]
LRHM_0174: taurine ABC transporter permease component [K15552]
LRHM_0172: taurine ABC transporter ATP-binding component [K10831; EC 7.6.2.7]
LRHM_2346: nitrate/sulfonate/bicarbonate ABC transporter substrate binding component [K15553]
LRHM_2350: nitrate/sulfonate/bicarbonate ABC transporter permease component [K15554]
LRHM_2349: nitrate/sulfonate/bicarbonate ABC transporter ATP-binding component [K15555; EC 7.6.2.14]

[Modules complete in this genome]
Cysteine biosynthesis, serine => cysteine (M00021)
